One subsystem of EMBL GEMs Desulfotomaculum ruminis DSM 2154, a genome-scale metabolic model of Desulfotomaculum ruminis DSM 2154: 3 reactions and 3 genes.
The model file names no subsystems; reactions are grouped by the subsystem or pathway that their identifiers have in BiGG, VMH, KEGG or MetaCyc, so a group may be only a fragment of its pathway.

reaction | equation | compartment | EC | gene rule | PMID
Glycolate oxidase | Glycolate + O2 → Glyoxylate + Hydrogen peroxide | cytosol | 1.1.3.15 | WP_013842628.1 | -
Glyoxylate oxidase | Glyoxylate + H2O + Nicotinamide adenine dinucleotide → 2 H+ + Nicotinamide adenine dinucleotide - reduced + Oxalate | cytosol | - | WP_013843459.1 | -
Serine-glyoxilate aminotransferase | Glyoxylate + L-Serine ⇌ Glycine + Hydroxypyruvate | cytosol | 2.6.1.45 | WP_013840109.1 | -

Genes: WP_013843459.1, WP_013842628.1, WP_013840109.1

Subsystem: Glyoxylate and dicarboxylate metabolism